Organism: Apostasia shenzhenica. Proteins placed by automatic annotation (unreviewed entries).

Member: alpha-1,3-mannosyl-glycoprotein 2-beta-N-acetylglucosaminyltransferase (EC 2.4.1.101). Genes: GNTI (AXF42_Ash016152, A0A2I0AEL0), GNTI (AXF42_Ash006446, A0A2I0AZ40)
  N(4)-(alpha-D-Man-(1->3)-[alpha-D-Man-(1->3)-[alpha-D-Man-(1->6)]-alpha-D-Man-(1->6)]-beta-D-Man-(1->4)-beta-D-GlcNAc-(1->4)-beta-D-GlcNAc)-L-asparaginyl-[protein] (N-glucan mannose isomer 5A1,2) + UDP-N-acetyl-alpha-D-glucosamine = N(4)-{beta-D-GlcNAc-(1->2)-alpha-D-Man-(1->3)-[alpha-D-Man-(1->3)-[alpha-D-Man-(1->6)]-alpha-D-Man-(1->6)]-beta-D-Man-(1->4)-beta-D-GlcNAc-(1->4)-beta-D-GlcNAc}-L-asparaginyl-[protein] + UDP + H(+) [RHEA:11456]
Member: alpha-1,6-mannosyl-glycoprotein 2-beta-N-acetylglucosaminyltransferase (EC 2.4.1.143). Genes: AXF42_Ash002373 (A0A2I0ANC6)
  an N(4)-{beta-D-GlcNAc-(1->2)-alpha-D-Man-(1->3)-[alpha-D-Man-(1->6)]-beta-D-Man-(1->4)-beta-D-GlcNAc-(1->4)-beta-D-GlcNAc}-L-asparaginyl-[protein] + UDP-N-acetyl-alpha-D-glucosamine = N(4)-{beta-D-GlcNAc-(1->2)-alpha-D-Man-(1->3)-[beta-D-GlcNAc-(1->2)-alpha-D-Man-(1->6)]-beta-D-Man-(1->4)-beta-D-GlcNAc-(1->4)-beta-D-GlcNAc}-L-asparaginyl-[protein] + UDP + H(+) [RHEA:12941]
Member: UDP-N-acetylglucosamine--dolichyl-phosphate N-acetylglucosaminephosphotransferase (EC 2.7.8.15). Genes: AXF42_Ash011380 (A0A2I0AEB8)
  a di-trans,poly-cis-dolichyl phosphate + UDP-N-acetyl-alpha-D-glucosamine = an N-acetyl-alpha-D-glucosaminyl-diphospho-di-trans,poly-cis-dolichol + UMP [RHEA:13289]
Member: dolichyl-phosphate beta-D-mannosyltransferase (EC 2.4.1.83). Genes: AXF42_Ash005952 (A0A2I0AZV0)
  a di-trans,poly-cis-dolichyl phosphate + GDP-alpha-D-mannose = a di-trans,poly-cis-dolichyl beta-D-mannosyl phosphate + GDP [RHEA:21184]
Member: dolichyl-diphosphooligosaccharide--protein glycotransferase (EC 2.4.99.18). Genes: STT3B (AXF42_Ash003619, A0A2I0AHE6), STT3A (AXF42_Ash002547, A0A2I0ANY4)
  a di-trans,poly-cis-dolichyl diphosphooligosaccharide + L-asparaginyl-[protein] = N(4)-(oligosaccharide-(1->4)-N-acetyl-beta-D-glucosaminyl-(1->4)-N-acetyl-beta-D-glucosaminyl)-L-asparaginyl-[protein] + a di-trans,poly-cis-dolichyl diphosphate + H(+) [RHEA:22980]
Member: GDP-Man:Man2GlcNAc2-PP-dolichol alpha-1,6-mannosyltransferase (EC 2.4.1.257); GDP-Man:Man1GlcNAc2-PP-dolichol alpha-1,3-mannosyltransferase (EC 2.4.1.132). Genes: ALG11 (AXF42_Ash005910, A0A2I0BCS5)
  an alpha-D-Man-(1->3)-beta-D-Man-(1->4)-beta-D-GlcNAc-(1->4)-alpha-D-GlcNAc-diphospho-di-trans,poly-cis-dolichol + GDP-alpha-D-mannose = an alpha-D-Man-(1->3)-[alpha-D-Man-(1->6)]-beta-D-Man-(1->4)-beta-D-GlcNAc-(1->4)-alpha-D-GlcNAc-diphospho-di-trans,poly-cis-dolichol + GDP + H(+) [RHEA:29519]
  a beta-D-Man-(1->4)-beta-D-GlcNAc-(1->4)-alpha-D-GlcNAc-diphospho-di-trans,poly-cis-dolichol + GDP-alpha-D-mannose = an alpha-D-Man-(1->3)-beta-D-Man-(1->4)-beta-D-GlcNAc-(1->4)-alpha-D-GlcNAc-diphospho-di-trans,poly-cis-dolichol + GDP + H(+) [RHEA:29515]
Member: GDP-Man:Man3GlcNAc2-PP-dolichol alpha-1,2-mannosyltransferase (EC 2.4.1.131). Genes: ALG11 (AXF42_Ash002261, A0A2I0AN11)
  an alpha-D-Man-(1->3)-[alpha-D-Man-(1->6)]-beta-D-Man-(1->4)-beta-D-GlcNAc-(1->4)-alpha-D-GlcNAc-diphospho-di-trans,poly-cis-dolichol + 2 GDP-alpha-D-mannose = an alpha-D-Man-(1->2)-alpha-D-Man-(1->2)-alpha-D-Man-(1->3)-[alpha-D-Man-(1->6)]-beta-D-Man-(1->4)-beta-D-GlcNAc-(1->4)-alpha-D-GlcNAc-diphospho-di-trans,poly-cis-dolichol + 2 GDP + 2 H(+) [RHEA:29523]
Member: protein-serine/threonine phosphatase (EC 3.1.3.16). Genes: AXF42_Ash010948 (A0A2H9ZQN9)
  O-phospho-L-threonyl-[protein] + H2O = L-threonyl-[protein] + phosphate [RHEA:47004]
  O-phospho-L-seryl-[protein] + H2O = L-seryl-[protein] + phosphate [RHEA:20629]
Member: ditrans,polycis-polyprenyl diphosphate synthase [(2E,6E)-farnesyl diphosphate specific] (EC 2.5.1.87). Genes: AXF42_Ash015984 (A0A2I0AWN2)
  n isopentenyl diphosphate + (2E,6E)-farnesyl diphosphate = a di-trans,poly-cis-polyprenyl diphosphate + n diphosphate [RHEA:53008]
Other members. Genes: B3GALT14 (AXF42_Ash021246, A0A2H9ZRX7), B3GALT7 (AXF42_Ash010833, A0A2I0A0S8), DAD1 (AXF42_Ash019600, A0A2I0A3F0), B3GALT15 (AXF42_Ash017593, A0A2I0A597), ALG9 (AXF42_Ash003015, A0A2I0A7Y3), B3GALT2 (AXF42_Ash001573, A0A2I0AAL6), OST1B (AXF42_Ash012348, A0A2I0AD23), B3GALT2 (AXF42_Ash009010, A0A2I0AD94), SEC (AXF42_Ash000703, A0A2I0AH56), AXF42_Ash014605 (A0A2I0AK45), B3GALT8 (AXF42_Ash012777, A0A2I0AM69), B3GALT20 (AXF42_Ash002305, A0A2I0AN72), B3GALT19 (AXF42_Ash013593, A0A2I0APF6), AXF42_Ash008848 (A0A2I0ASN7), AXF42_Ash000971 (A0A2I0ATK8), FUT12 (AXF42_Ash016537, A0A2I0AVD9), B3GALT6 (AXF42_Ash009664, A0A2I0AWR8), OST1A (AXF42_Ash006279, A0A2I0AYN1), FUT13 (AXF42_Ash009403, A0A2I0B3Z5), AXF42_Ash012147 (A0A2I0B454), RPN2 (AXF42_Ash012268, A0A2I0B4I3), B3GALT11 (AXF42_Ash009461, A0A2I0B913), SPY (AXF42_Ash003477, A0A2I0BGB1)

Pathway: protein glycosylation (protein modification) in Apostasia shenzhenica.
